(R)-pantothenate biosynthesis in Streptomyces paludis

Class: Cofactor biosynthesis. Proteins placed by automatic annotation (unreviewed entries).

Sub-pathway: (R)-pantoate from 3-methyl-2-oxobutanoate
Step 1 of 2: 3-methyl-2-oxobutanoate hydroxymethyltransferase (EC 2.1.2.11). Genes: panB (DVK44_07155, A0A345HLD6)
  (6R)-5,10-methylene-5,6,7,8-tetrahydrofolate + 3-methyl-2-oxobutanoate + H2O = 2-dehydropantoate + (6S)-5,6,7,8-tetrahydrofolate [RHEA:11824]

Sub-pathway: (R)-pantothenate from (R)-pantoate and beta-alanine
Step 1 of 1: pantoate--beta-alanine ligase (AMP-forming) (EC 6.3.2.1). Genes: panC (DVK44_13255, A0A345HP98)
  (R)-pantoate + beta-alanine + ATP = (R)-pantothenate + AMP + diphosphate + H(+) [RHEA:10912]
